Organism: Cenchrus purpureus
Source: MapMan bin assignment (PLAZA 5.0)

Genes assigned to this bin (2):
- GWHGAORA021703
- GWHGAORA062800

MapMan bin: Protein translocation > nucleus > nucleocytoplasmic transport > cargo receptor activities > import karyopherin (IMB5)
Identifier: 23.5.1.2.6
Parent bin: Protein translocation > nucleus > nucleocytoplasmic transport > cargo receptor activities
